Valine, leucine and isoleucine biosynthesis in Chlorella ohadii
Subsystem of Chlorella Ohadii GEM (fayazsoleymani/c_ohadii_GEM), a genome-scale metabolic model of Chlorella ohadii. It holds 22 reactions and 5 genes.
The model file names no subsystems; reactions are grouped by the subsystem or pathway that their identifiers have in BiGG, VMH, KEGG or MetaCyc, so a group may be only a fragment of its pathway.

1. 2-aceto-2-hydroxy-butanoate (arm_RXN-14106), EC 5.4.99.3
   (S)-2-aceto-2-hydroxybutanoate [cytoplasm] → pmet_RXN-14106 [0]
   Genes: KAI7837624.1 or KAI7837626.1 or KAI7837625.1

2. 2-acetolactate mutase (arm_2-ACETOLACTATE-MUTASE-RXN), EC 5.4.99.3
   (S)-2-acetolactate [cytoplasm] → pmet_2-ACETOLACTATE-MUTASE-RXN [0]
   Genes: KAI7837624.1 or KAI7837626.1 or KAI7837625.1

3. 3-Isopropylmalate hydro-lyase (R04001_r)
   2-isopropylmaleate + H2O → (2R,3S)-3-isopropylmalate  (cytoplasm)
   Genes: KAI7836944.1 and KAI7845517.1

4. (2S)-2-isopropylmalate hydro-lyase (2-isopropylmaleate-forming);AT2G43090.1 (arm_RXN-13163), EC 4.2.1.33
   (2R,3S)-3-isopropylmalate [cytoplasm] → pmet_RXN-13163 [0]
   Genes: KAI7836944.1 and KAI7845517.1 Closed in the default model.

5. (R)-2,3-Dihydroxy-3-methylbutanoate:NADP+ oxidoreductase (isomerizing) (R04440_r)
   3-hydroxy-3-methyl-2-oxobutanoate + NADPH + H+ → (2R)-2,3-dihydroxy-3-methylbutanoate + NADP+  (cytoplasm)
   Genes: KAI7837624.1 or KAI7837626.1 or KAI7837625.1

6. (R)-2,3-Dihydroxy-3-methylpentanoate:NADP+ oxidoreductase (isomerizing) (R05068_r)
   (R)-3-hydroxy-3-methyl-2-oxopentanoate + NADPH + H+ → NADP+ + (R)-2,3-dihydroxy-3-methylpentanoate  (cytoplasm)
   Genes: KAI7837624.1 or KAI7837626.1 or KAI7837625.1

7. 3-Isopropylmalate hydro-lyase (R04001No1)
   3.70487e-05 prot_KAI7845517.1 + pmet_R04001 →  (0)

8. 3-Isopropylmalate hydro-lyase (R04001No2)
   4.29947e-05 prot_KAI7836944.1 + pmet_R04001 →  (0)

9. 3-Isopropylmalate hydro-lyase (R04001_bNo1)
   3.93215e-05 prot_KAI7845517.1 [0] + pmet_R04001 [boundary] →

10. 3-Isopropylmalate hydro-lyase (R04001_bNo2)
   4.42939e-05 prot_KAI7836944.1 [0] + pmet_R04001 [boundary] →

11. (R)-2,3-Dihydroxy-3-methylbutanoate:NADP+ oxidoreductase (R04440No1)
   0.000196491 prot_KAI7837624.1 + pmet_R04440 →  (0)

12. (R)-2,3-Dihydroxy-3-methylbutanoate:NADP+ oxidoreductase (R04440No2)
   4.16177e-05 prot_KAI7837625.1 + pmet_R04440 →  (0)

13. (R)-2,3-Dihydroxy-3-methylbutanoate:NADP+ oxidoreductase (R04440No3)
   0.000159108 prot_KAI7837626.1 + pmet_R04440 →  (0)

14. (R)-2,3-Dihydroxy-3-methylbutanoate:NADP+ oxidoreductase (R04440_bNo1)
   9.3701e-05 prot_KAI7837624.1 [0] + pmet_R04440 [boundary] →

15. (R)-2,3-Dihydroxy-3-methylbutanoate:NADP+ oxidoreductase (R04440_bNo2)
   3.3915e-05 prot_KAI7837625.1 [0] + pmet_R04440 [boundary] →

16. (R)-2,3-Dihydroxy-3-methylbutanoate:NADP+ oxidoreductase (R04440_bNo3)
   6.16021e-05 prot_KAI7837626.1 [0] + pmet_R04440 [boundary] →

17. (R)-2,3-Dihydroxy-3-methylpentanoate:NADP+ oxidoreductase (R05068No1)
   0.000190728 prot_KAI7837624.1 + pmet_R05068 →  (0)

18. (R)-2,3-Dihydroxy-3-methylpentanoate:NADP+ oxidoreductase (R05068No2)
   4.16177e-05 prot_KAI7837625.1 + pmet_R05068 →  (0)

19. (R)-2,3-Dihydroxy-3-methylpentanoate:NADP+ oxidoreductase (R05068No3)
   0.000154442 prot_KAI7837626.1 + pmet_R05068 →  (0)

20. (R)-2,3-Dihydroxy-3-methylpentanoate:NADP+ oxidoreductase (R05068_bNo1)
   9.3701e-05 prot_KAI7837624.1 [0] + pmet_R05068 [boundary] →

21. (R)-2,3-Dihydroxy-3-methylpentanoate:NADP+ oxidoreductase (R05068_bNo2)
   3.59956e-05 prot_KAI7837625.1 [0] + pmet_R05068 [boundary] →

22. (R)-2,3-Dihydroxy-3-methylpentanoate:NADP+ oxidoreductase (R05068_bNo3)
   6.53812e-05 prot_KAI7837626.1 [0] + pmet_R05068 [boundary] →